Predicted complex CCT8L2-MBD4-NET1
Organism: Homo sapiens
Complex Portal accession: CPX-12927

Components:
- MBD4 (Methyl-CpG-binding domain protein 4, UniProt O95243)
- NET1 (Neuroepithelial cell-transforming gene 1 protein, UniProt Q7Z628)
- CCT8L2 (T-complex protein 1 subunit theta-like 2, UniProt Q96SF2)

hu.MAP: huMAP3_07823.1
Evidence: machine learning method evidence used in automatic assertion (ECO:0008004)